Mitosis

Organism: Oryza australiensis
Source: Plant Reactome R-OAU-9640713; GO: mitotic cell cycle (GO:0000278)

Inferred computationally, by protein orthology, from the curated rice pathway; names of forms and residue numbers follow that pathway's proteins.

Parent pathway: Cell cycle
Contains the pathways:
- G1 phase (followed by: G1/S transition)
- G1/S transition (followed by: S phase)
- S phase

Participating genes (sub-pathways included) (84): AuLcomp102777_c0_seq1, AuLcomp102777_c0_seq2, AuLcomp102777_c0_seq3, AuLcomp102777_c0_seq4, AuLcomp102777_c0_seq5, AuLcomp108753_c0_seq1, AuLcomp108753_c0_seq2, AuLcomp108754_c0_seq1, AuLcomp108754_c0_seq2, AuLcomp112796_c0_seq1, AuLcomp112855_c0_seq1, AuLcomp1129_c0_seq3, AuLcomp1129_c0_seq5, AuLcomp1129_c0_seq6, AuLcomp1129_c0_seq8, AuLcomp1129_c0_seq9, AuLcomp1130_c0_seq19, AuLcomp1130_c0_seq22, AuLcomp117108_c0_seq1, AuLcomp117191_c0_seq1, AuLcomp117521_c0_seq1, AuLcomp117579_c0_seq1, AuLcomp181364_c0_seq1, AuLcomp181620_c0_seq1, AuLcomp194394_c0_seq1, AuLcomp194747_c0_seq1, AuLcomp208330_c0_seq1, AuLcomp208433_c0_seq1, AuLcomp22153_c0_seq1, AuLcomp22159_c0_seq1, AuLcomp25972_c0_seq1, AuLcomp27382_c0_seq1, AuLcomp27383_c0_seq1, AuLcomp287978_c0_seq1, AuLcomp288941_c0_seq1, AuLcomp33643_c0_seq1, AuLcomp33643_c0_seq3, AuLcomp33647_c0_seq1, AuLcomp337884_c0_seq1, AuLcomp338846_c0_seq1, AuLcomp34689_c0_seq1, AuLcomp39565_c0_seq1, AuLcomp39593_c0_seq1, AuLcomp40381_c0_seq1, AuLcomp40389_c0_seq1, AuLcomp41440_c0_seq1, AuLcomp41455_c0_seq1, AuLcomp41866_c0_seq1, AuLcomp41866_c0_seq2, AuLcomp41866_c0_seq4, AuLcomp41866_c0_seq5, AuLcomp41912_c0_seq1, AuLcomp41912_c0_seq2, AuLcomp41912_c0_seq3, AuLcomp41912_c0_seq4, AuLcomp44731_c0_seq1, AuLcomp49288_c0_seq1, AuLcomp49299_c0_seq1, AuLcomp50462_c0_seq1, AuLcomp50468_c0_seq1, AuLcomp52708_c0_seq1, AuLcomp52724_c0_seq1, AuLcomp530560_c0_seq1, AuLcomp533876_c0_seq1, AuLcomp53734_c0_seq1, AuLcomp53758_c0_seq1, AuLcomp554575_c0_seq1, AuLcomp568018_c0_seq1, AuLcomp57039_c0_seq1, AuLcomp57083_c0_seq1, AuLcomp61363_c0_seq1, AuLcomp61380_c0_seq1, AuLcomp75253_c0_seq1, AuLcomp75253_c0_seq2, AuLcomp75253_c0_seq3, AuLcomp75253_c0_seq4, AuLcomp75315_c0_seq1, AuLcomp75315_c0_seq2, AuLcomp75315_c0_seq3, AuLcomp75315_c0_seq4, AuLcomp759085_c0_seq1, AuLcomp82148_c0_seq1, AuLcomp93869_c0_seq1, AuLcomp94031_c0_seq1